Pathway: Glutathione metabolism - Thermocrinis albus
KEGG pathway tal00480
Organism: Thermocrinis albus (Prokaryotes > Bacteria > Aquificota > Thermocrinis)
Projected from a reference pathway through KEGG orthologs, so not all of it need apply to this organism.
Class: Metabolism > Metabolism of other amino acids

Reactions
* Cys-Gly => Glycine + L-Cysteine. Cys-Gly + H2O <=> L-Cysteine + Glycine (R00899, EC 3.4.11.1). Catalysed by leucyl aminopeptidase: Thal_0785.
* R-S-Cysteinylglycine => S-Substituted L-cysteine + Glycine. R-S-Cysteinylglycine + H2O <=> S-Substituted L-cysteine + Glycine (R04951, EC 3.4.11.1). Catalysed by leucyl aminopeptidase: Thal_0785.
* NADP+ => NADPH. Isocitrate + NADP+ <=> 2-Oxoglutarate + CO2 + NADPH + H+ (R00267, EC 1.1.1.42). Catalysed by isocitrate dehydrogenase: Thal_0646.
* NADP+ => NADPH. 6-Phospho-D-gluconate + NADP+ <=> D-Ribulose 5-phosphate + CO2 + NADPH + H+ (R01528, EC 1.1.1.44). Catalysed by 6-phosphogluconate dehydrogenase: Thal_1580.
* NADP+ => NADPH. beta-D-Glucose 6-phosphate + NADP+ <=> D-Glucono-1,5-lactone 6-phosphate + NADPH + H+ (R02736, EC 1.1.1.363, 1.1.1.49). Catalysed by glucose-6-phosphate 1-dehydrogenase: Thal_1579.
* L-Ornithine => Putrescine. L-Ornithine <=> Putrescine + CO2 (R00670, EC 4.1.1.17). Catalysed by ornithine decarboxylase: Thal_0347.
* Putrescine => Spermidine. S-Adenosylmethioninamine + Putrescine <=> 5'-Methylthioadenosine + Spermidine (R01920, EC 2.5.1.16). Catalysed by spermidine synthase: Thal_0168.
* Cadaverine => Aminopropylcadaverine. S-Adenosylmethioninamine + Cadaverine <=> 5'-Methylthioadenosine + Aminopropylcadaverine (R08359, EC 2.5.1.16). Catalysed by spermidine synthase: Thal_0168.
